Pathway: Terpenoid backbone biosynthesis - Vibrio fluvialis
KEGG pathway vfl00900
Organism: Vibrio fluvialis (Prokaryotes > Bacteria > other Gammaproteobacteria > Vibrio)
Projected from a reference pathway through KEGG orthologs, so not all of it need apply to this organism.
Only part of this genome's gene assignments is listed here.
Class: Metabolism > Metabolism of terpenoids and polyketides

Terpenoids, also known as isoprenoids, are a large class of natural products consisting of isoprene (C5) units. There are two biosynthetic pathways, the mevalonate pathway and the non-mevalonate pathway or the MEP/DOXP pathway, for the terpenoid building blocks: isopentenyl diphosphate (IPP) and dimethylallyl diphosphate (DMAPP). The action of prenyltransferases then generates higher-order building blocks: geranyl diphosphate (GPP), farsenyl diphosphate (FPP), and geranylgeranyl diphosphate (GGPP), which are the precursors of monoterpenoids (C10), sesquiterpenoids (C15), and diterpenoids (C20), respectively. Condensation of these building blocks gives rise to the precursors of sterols (C30) and carotenoids (C40). The MEP/DOXP pathway is absent in higher animals and fungi, but in green plants the MEP/DOXP and mevalonate pathways co-exist in separate cellular compartments. The MEP/DOXP pathway, operating in the plastids, is responsible for the formation of essential oil monoterpenes and linalyl acetate, some sesquiterpenes, diterpenes, and carotenoids and phytol. The mevalonate pathway, operating in the cytosol, gives rise to triterpenes, sterols, and most sesquiterpenes.

C5 isoprenoid biosynthesis, non-mevalonate pathway (module M00096, partly present):
1) D-Glyceraldehyde 3-phosphate + Pyruvate <=> 1-Deoxy-D-xylulose 5-phosphate. Pyruvate + D-Glyceraldehyde 3-phosphate <=> 1-Deoxy-D-xylulose 5-phosphate + CO2 (R05636, EC 2.2.1.7). Catalysed by 1-deoxy-D-xylulose-5-phosphate synthase: AL536_16635.
2) 1-Deoxy-D-xylulose 5-phosphate => 2-C-Methyl-D-erythritol 4-phosphate. 2-C-Methyl-D-erythritol 4-phosphate + NADP+ <=> 1-Deoxy-D-xylulose 5-phosphate + NADPH + H+ (R05688, EC 1.1.1.267). Catalysed by 1-deoxy-D-xylulose-5-phosphate reductoisomerase: AL536_09160.
3) 2-C-Methyl-D-erythritol 4-phosphate => 4-(Cytidine 5'-diphospho)-2-C-methyl-D-erythritol. 2-C-Methyl-D-erythritol 4-phosphate + CTP <=> 4-(Cytidine 5'-diphospho)-2-C-methyl-D-erythritol + Diphosphate (R05633, EC 2.7.7.60). Catalysed by 2-C-methyl-D-erythritol 4-phosphate cytidylyltransferase: AL536_18165.
4) 4-(Cytidine 5'-diphospho)-2-C-methyl-D-erythritol => 2-Phospho-4-(cytidine 5'-diphospho)-2-C-methyl-D-erythritol. 4-(Cytidine 5'-diphospho)-2-C-methyl-D-erythritol + ATP <=> 2-Phospho-4-(cytidine 5'-diphospho)-2-C-methyl-D-erythritol + ADP (R05634, EC 2.7.1.148). Catalysed by 4-diphosphocytidyl-2-C-methyl-D-erythritol kinase: AL536_09580.
5) 2-Phospho-4-(cytidine 5'-diphospho)-2-C-methyl-D-erythritol => 2-C-Methyl-D-erythritol 2,4-cyclodiphosphate. 2-Phospho-4-(cytidine 5'-diphospho)-2-C-methyl-D-erythritol <=> 2-C-Methyl-D-erythritol 2,4-cyclodiphosphate + CMP (R05637, EC 4.6.1.12). Catalysed by 2-C-methyl-D-erythritol 2,4-cyclodiphosphate synthase: AL536_18160.
6) 2-C-Methyl-D-erythritol 2,4-cyclodiphosphate => 1-Hydroxy-2-methyl-2-butenyl 4-diphosphate. 2-C-Methyl-D-erythritol 2,4-cyclodiphosphate + 2 Reduced ferredoxin <=> 1-Hydroxy-2-methyl-2-butenyl 4-diphosphate + H2O + 2 Oxidized ferredoxin (R08689, EC 1.17.7.1). Catalysed by (E)-4-hydroxy-3-methylbut-2-enyl-diphosphate synthase: AL536_17100. Alternatively: 1-Hydroxy-2-methyl-2-butenyl 4-diphosphate + H2O + Oxidized flavodoxin <=> 2-C-Methyl-D-erythritol 2,4-cyclodiphosphate + Reduced flavodoxin (R10859, EC 1.17.7.3). Catalysed by (E)-4-hydroxy-3-methylbut-2-enyl-diphosphate synthase: AL536_17100.
7) 1-Hydroxy-2-methyl-2-butenyl 4-diphosphate => Isopentenyl diphosphate. 1-Hydroxy-2-methyl-2-butenyl 4-diphosphate + 2 Reduced ferredoxin + 2 H+ <=> Isopentenyl diphosphate + 2 Oxidized ferredoxin + H2O (R05884, EC 1.17.7.4). Catalysed by 4-hydroxy-3-methylbut-2-en-1-yl diphosphate reductase: AL536_08705.
8) Isopentenyl diphosphate <=> Dimethylallyl diphosphate. Reaction R01123.

C10-C20 isoprenoid biosynthesis, bacteria (module M00364, partly present):
1) Dimethylallyl diphosphate + Isopentenyl diphosphate => Geranyl diphosphate. Dimethylallyl diphosphate + Isopentenyl diphosphate <=> Diphosphate + Geranyl diphosphate (R01658, EC 2.5.1.1). Catalysed by farnesyl diphosphate synthase: AL536_16630.
2) Geranyl diphosphate + Isopentenyl diphosphate => trans,trans-Farnesyl diphosphate. Geranyl diphosphate + Isopentenyl diphosphate <=> Diphosphate + trans,trans-Farnesyl diphosphate (R02003, EC 2.5.1.10). Catalysed by farnesyl diphosphate synthase: AL536_16630.
3) trans,trans-Farnesyl diphosphate + Isopentenyl diphosphate => Geranylgeranyl diphosphate. Reaction R02061.

Further reactions:
* Acetyl-CoA <=> Acetoacetyl-CoA. 2 Acetyl-CoA <=> CoA + Acetoacetyl-CoA (R00238, EC 2.3.1.9). Catalysed by acetyl-CoA C-acetyltransferase: AL536_02950, AL536_05220.
* (S)-3-Hydroxy-3-methylglutaryl-CoA => (R)-Mevalonate. (R)-Mevalonate + CoA + 2 NADP+ <=> (S)-3-Hydroxy-3-methylglutaryl-CoA + 2 NADPH + 2 H+ (R02082, EC 1.1.1.34). Catalysed by hydroxymethylglutaryl-CoA reductase (NADPH): AL536_02785.
* trans-Anhydromevalonate 5-phosphate => Isopentenyl phosphate. trans-Anhydromevalonate 5-phosphate <=> Isopentenyl phosphate + CO2 (R12895, EC 4.1.1.126). Catalysed by flavin prenyltransferase: AL536_22260.
* 1-Hydroxy-2-methyl-2-butenyl 4-diphosphate => Dimethylallyl diphosphate. Dimethylallyl diphosphate + 2 Oxidized ferredoxin + H2O <=> 1-Hydroxy-2-methyl-2-butenyl 4-diphosphate + 2 Reduced ferredoxin + 2 H+ (R08210, EC 1.17.7.4). Catalysed by 4-hydroxy-3-methylbut-2-en-1-yl diphosphate reductase: AL536_08705.
* trans,trans-Farnesyl diphosphate => di-trans,poly-cis-Undecaprenyl diphosphate. trans,trans-Farnesyl diphosphate + 8 Isopentenyl diphosphate <=> di-trans,poly-cis-Undecaprenyl diphosphate + 8 Diphosphate (R06447, EC 2.5.1.31). Catalysed by undecaprenyl diphosphate synthase: AL536_09150.
* trans,trans-Farnesyl diphosphate => all-trans-Octaprenyl diphosphate. trans,trans-Farnesyl diphosphate + 5 Isopentenyl diphosphate <=> all-trans-Octaprenyl diphosphate + 5 Diphosphate (R09248, EC 2.5.1.90). Catalysed by octaprenyl-diphosphate synthase: AL536_18635.
